Organism: Gadus morhua. Proteins placed by automatic annotation (unreviewed entries).

Other members. Genes: AASS (A0A8C4ZC20), dlst (A0A8C4ZKV9), DLST (A0A8C5B0G7)

Pathway: L-lysine degradation via saccharopine pathway (amino-acid degradation) in Gadus morhua.
